Organism: Jiangella alba. Proteins placed by automatic annotation (unreviewed entries).

Other members. Genes: pafA (SAMN04488561_2858, A0A1H5LZD6), prcB (SAMN04488561_2856, A0A1H5LZI6), prcA (SAMN04488561_2857, A0A1H5LZR4), pup (SAMN04488561_2855, A0A1H5M1F6)

Pathway: proteasomal Pup-dependent pathway (protein degradation) in Jiangella alba.
